A KEGG organism pathway
Organism: Pempheris klunzingeri (Eukaryotes > Animals > Fishes > other Teleostei)
Genes are placed on KEGG's reference pathway by orthology. The organism may not use every step.
Only part of this genome's gene assignments is listed here.

[Reactions]
* myo-Inositol + CDP-diacylglycerol => 1-Phosphatidyl-D-myo-inositol. CDP-diacylglycerol + myo-Inositol <=> CMP + 1-Phosphatidyl-D-myo-inositol (R01802, EC 2.7.8.11). Catalysed by CDP-diacylglycerol--inositol 3-phosphatidyltransferase: cdipt (139217200).
* 1-Phosphatidyl-D-myo-inositol => 1,2-Diacyl-sn-glycerol + Inositol 1-phosphate. 1-Phosphatidyl-D-myo-inositol + H2O <=> Inositol 1-phosphate + 1,2-Diacyl-sn-glycerol (R03332, EC 3.1.4.11). Catalysed by phosphatidylinositol phospholipase C, gamma-1: 139202364, plcg1 (139209471); phosphatidylinositol phospholipase C, delta: plcd4b (139208185), 139214708, plcd3a (139216273), 139219741, plcd1a (139220747), plcd4a (139223543); phosphatidylinositol phospholipase C, beta: plcb1 (139210573), plcb2 (139211962), plcb1l (139217518), 139217519, plcb3 (139222975); phosphatidylinositol phospholipase C, gamma-2: plcg2 (139201047); phosphatidylinositol phospholipase C, epsilon: plce1 (139219983); phosphatidylinositol phospholipase C, zeta: 139201521.
* 1-Phosphatidyl-D-myo-inositol => 1-Phosphatidyl-1D-myo-inositol 4-phosphate. ATP + 1-Phosphatidyl-D-myo-inositol <=> ADP + 1-Phosphatidyl-1D-myo-inositol 4-phosphate (R03361, EC 2.7.1.67). Catalysed by phosphatidylinositol 4-kinase A: pi4kab (139203419), pi4kaa (139218585); phosphatidylinositol 4-kinase B: pi4kb (139205162), 139215206.
* 1-Phosphatidyl-1D-myo-inositol 4-phosphate => 1-Phosphatidyl-D-myo-inositol 4,5-bisphosphate. ATP + 1-Phosphatidyl-1D-myo-inositol 4-phosphate <=> ADP + 1-Phosphatidyl-D-myo-inositol 4,5-bisphosphate (R03469, EC 2.7.1.68). Catalysed by 1-phosphatidylinositol-4-phosphate 5-kinase: pip5k1ca (139202224), pip5k1bb (139203896), 139205023, 139214225, 139215254, pip5k1ba (139218653).
* 1-Phosphatidyl-D-myo-inositol 4,5-bisphosphate => D-myo-Inositol 1,4,5-trisphosphate + 1,2-Diacyl-sn-glycerol. 1-Phosphatidyl-D-myo-inositol 4,5-bisphosphate + H2O <=> D-myo-Inositol 1,4,5-trisphosphate + 1,2-Diacyl-sn-glycerol (R03435, EC 3.1.4.11). Catalysed by phosphatidylinositol phospholipase C, gamma-1: 139202364, plcg1; phosphatidylinositol phospholipase C, delta: plcd4b, 139214708, plcd3a, 139219741, plcd1a, plcd4a; phosphatidylinositol phospholipase C, beta: plcb1, plcb2, plcb1l, 139217519, plcb3; phosphatidylinositol phospholipase C, gamma-2: plcg2; phosphatidylinositol phospholipase C, epsilon: plce1; phosphatidylinositol phospholipase C, zeta: 139201521.
* 1D-myo-Inositol 1,4-bisphosphate => myo-Inositol 4-phosphate. 1D-myo-Inositol 1,3,4-trisphosphate + H2O <=> D-myo-Inositol 3,4-bisphosphate + Orthophosphate (R03427, EC 3.1.3.57). Catalysed by inositol polyphosphate 1-phosphatase: inpp1 (139208929).
* D-myo-Inositol 1,4,5-trisphosphate => 1D-myo-Inositol 1,3,4,5-tetrakisphosphate. ATP + D-myo-Inositol 1,4,5-trisphosphate <=> ADP + 1D-myo-Inositol 1,3,4,5-tetrakisphosphate (R03433, EC 2.7.1.127). Catalysed by 1D-myo-inositol-triphosphate 3-kinase: itpkcb (139199791), 139207231, itpka (139211713), itpkb (139217893).
* 1D-myo-Inositol 1,3,4-trisphosphate => D-myo-Inositol 3,4-bisphosphate. 1D-myo-Inositol 1,4-bisphosphate + H2O <=> myo-Inositol 4-phosphate + Orthophosphate (R03393, EC 3.1.3.57). Catalysed by inositol polyphosphate 1-phosphatase: inpp1.
* 1D-myo-Inositol 1,3,4-trisphosphate => 1D-myo-Inositol 1,3,4,6-tetrakisphosphate. ATP + 1D-myo-Inositol 1,3,4-trisphosphate <=> ADP + 1D-myo-Inositol 1,3,4,6-tetrakisphosphate (R03429, EC 2.7.1.159). Catalysed by inositol-1,3,4-trisphosphate 5/6-kinase / inositol-tetrakisphosphate 1-kinase: 139199578, itpk1b (139211641).
* 1D-myo-Inositol 1,3,4,6-tetrakisphosphate => 1D-myo-Inositol 1,3,4,5,6-pentakisphosphate. ATP + 1D-myo-Inositol 1,3,4,6-tetrakisphosphate <=> ADP + 1D-myo-Inositol 1,3,4,5,6-pentakisphosphate (R03478, EC 2.7.1.140). Catalysed by inositol-polyphosphate multikinase: ipmkb (139219810).
* 1D-myo-Inositol 1,3,4,5,6-pentakisphosphate => Phytic acid. Phytic acid + ADP <=> 1D-myo-Inositol 1,3,4,5,6-pentakisphosphate + ATP (R05202, EC 2.7.1.158). Catalysed by inositol-pentakisphosphate 2-kinase: ippk (139214836).
* Phytic acid => 1-Diphosinositol pentakisphosphate. ATP + Phytic acid <=> ADP + 1-Diphosinositol pentakisphosphate (R05799, EC 2.7.4.24). Catalysed by inositol-hexakisphosphate/diphosphoinositol-pentakisphosphate 1-kinase: ppip5k1b (139201894), ppip5k1a (139203773).
* 1-Diphosinositol pentakisphosphate => 1D-myo-Inositol 1,5-bis(diphosphate) 2,3,4,6-tetrakisphosphate. ATP + 1-Diphosinositol pentakisphosphate <=> ADP + 1D-myo-Inositol 1,5-bis(diphosphate) 2,3,4,6-tetrakisphosphate (R10548, EC 2.7.4.21). Catalysed by inositol-hexakisphosphate 5-kinase: ip6k1 (139210352).
* Phytic acid => 5-PP-InsP5. ATP + Phytic acid <=> ADP + 5-PP-InsP5 (R09087, EC 2.7.4.21). Catalysed by inositol-hexakisphosphate 5-kinase: ip6k1.
* 5-PP-InsP5 => 1D-myo-Inositol 1,5-bis(diphosphate) 2,3,4,6-tetrakisphosphate. ATP + 5-PP-InsP5 <=> ADP + 1D-myo-Inositol 1,5-bis(diphosphate) 2,3,4,6-tetrakisphosphate (R08964, EC 2.7.4.24). Catalysed by inositol-hexakisphosphate/diphosphoinositol-pentakisphosphate 1-kinase: ppip5k1b, ppip5k1a.
* 1D-myo-Inositol 1,3,4-trisphosphate => D-myo-Inositol 1,3-bisphosphate. 1D-myo-Inositol 1,3,4-trisphosphate + H2O <=> D-myo-Inositol 1,3-bisphosphate + Orthophosphate (R10950, EC 3.1.3.66). Catalysed by inositol polyphosphate-4-phosphatase: inpp4aa (139208242), 139223480, inpp4b (139223900).
* D-myo-Inositol 1,3-bisphosphate => Inositol 1-phosphate. D-myo-Inositol 1,3-bisphosphate + H2O <=> Inositol 1-phosphate + Orthophosphate (R03330, EC 3.1.3.64). Catalysed by myotubularin: mtm1 (139222601).
* 1D-myo-Inositol 1,3,4,5-tetrakisphosphate => 1D-myo-Inositol 1,3,4,5,6-pentakisphosphate. ATP + 1D-myo-Inositol 1,3,4,5-tetrakisphosphate <=> ADP + 1D-myo-Inositol 1,3,4,5,6-pentakisphosphate (R10953, EC 2.7.1.151). Catalysed by inositol-polyphosphate multikinase: ipmkb.
* D-myo-Inositol 1,4,5-trisphosphate => 1D-myo-Inositol 1,4,5,6-tetrakisphosphate. ATP + D-myo-Inositol 1,4,5-trisphosphate <=> ADP + 1D-myo-Inositol 1,4,5,6-tetrakisphosphate (R05800, EC 2.7.1.151). Catalysed by inositol-polyphosphate multikinase: ipmkb.
* 1D-myo-Inositol 1,4,5,6-tetrakisphosphate => 1D-myo-Inositol 1,3,4,5,6-pentakisphosphate. ATP + 1D-myo-Inositol 1,4,5,6-tetrakisphosphate <=> ADP + 1D-myo-Inositol 1,3,4,5,6-pentakisphosphate (R05801, EC 2.7.1.151). Catalysed by inositol-polyphosphate multikinase: ipmkb.
* 1-Phosphatidyl-D-myo-inositol 4,5-bisphosphate => 1-Phosphatidyl-1D-myo-inositol 4-phosphate. 1-Phosphatidyl-D-myo-inositol 4,5-bisphosphate + H2O <=> 1-Phosphatidyl-1D-myo-inositol 4-phosphate + Orthophosphate (R04404, EC 3.1.3.36). Catalysed by inositol polyphosphate 5-phosphatase INPP5B/F: inpp5b (139205413), ocrl (139206846); inositol polyphosphate 5-phosphatase INPP5E: inpp5e (139203913); synaptojanin: synj1 (139213540).
* 1-Phosphatidyl-1D-myo-inositol 4-phosphate => 1-Phosphatidyl-1D-myo-inositol 3,4-bisphosphate. ATP + 1-Phosphatidyl-1D-myo-inositol 4-phosphate <=> ADP + 1-Phosphatidyl-1D-myo-inositol 3,4-bisphosphate (R05795, EC 2.7.1.154). Catalysed by phosphatidylinositol-4-phosphate 3-kinase: pik3c2a (139200948), pik3c2g (139201520), pik3c2b (139209767); phosphoinositide-3-kinase regulatory subunit alpha/beta/delta: pik3r3b (139202284), 139202719, 139204217, pik3r2 (139213949), 139214215, pik3r1 (139218456).
* 1-Phosphatidyl-1D-myo-inositol 3,4-bisphosphate => 1-Phosphatidyl-1D-myo-inositol 3-phosphate. D-myo-Inositol 3,4-bisphosphate + H2O <=> 1D-myo-Inositol 3-phosphate + Orthophosphate (R04372, EC 3.1.3.66). Catalysed by inositol polyphosphate-4-phosphatase: inpp4aa, 139223480, inpp4b.
* 1-Phosphatidyl-1D-myo-inositol 3-phosphate => 1-Phosphatidyl-D-myo-inositol. 1-Phosphatidyl-1D-myo-inositol 3-phosphate + H2O <=> 1-Phosphatidyl-D-myo-inositol + Orthophosphate (R03363, EC 3.1.3.64, 3.1.3.67). Catalysed by myotubularin: mtm1; phosphatidylinositol-3,4,5-trisphosphate 3-phosphatase and dual-specificity protein phosphatase PTEN: 139210739, ptenb (139219624).
* 1-Phosphatidyl-D-myo-inositol => 1-Phosphatidyl-1D-myo-inositol 3-phosphate. ATP + 1-Phosphatidyl-D-myo-inositol <=> ADP + 1-Phosphatidyl-1D-myo-inositol 3-phosphate (R03362, EC 2.7.1.137, 2.7.1.154). Catalysed by phosphatidylinositol 3-kinase: pik3c3 (139222816); phosphatidylinositol-4-phosphate 3-kinase: pik3c2a, pik3c2g, pik3c2b; phosphoinositide-3-kinase regulatory subunit alpha/beta/delta: pik3r3b, 139202719, 139204217, pik3r2, 139214215, pik3r1.
* 1-Phosphatidyl-1D-myo-inositol 3-phosphate => 1-Phosphatidyl-1D-myo-inositol 3,5-bisphosphate. ATP + 1-Phosphatidyl-1D-myo-inositol 3-phosphate <=> ADP + 1-Phosphatidyl-1D-myo-inositol 3,5-bisphosphate (R05802, EC 2.7.1.150). Catalysed by 1-phosphatidylinositol-3-phosphate 5-kinase: pikfyve (139208149).
* 1-Phosphatidyl-1D-myo-inositol 3,5-bisphosphate => 1-Phosphatidyl-1D-myo-inositol 5-phosphate. 1-Phosphatidyl-1D-myo-inositol 3,5-bisphosphate + H2O <=> 1-Phosphatidyl-1D-myo-inositol 5-phosphate + Orthophosphate (R10928, EC 3.1.3.95). Catalysed by myotubularin: mtm1; myotubularin-related protein 1/2: mtmr2 (139212739), mtmr1a (139222586); myotubularin-related protein 3/4: mtmr3 (139203379), mtmr4 (139212831); myotubularin-related protein 14: mtmr14 (139208948).
* 1-Phosphatidyl-1D-myo-inositol 5-phosphate => 1-Phosphatidyl-D-myo-inositol 4,5-bisphosphate. ATP + 1-Phosphatidyl-1D-myo-inositol 5-phosphate <=> ADP + 1-Phosphatidyl-D-myo-inositol 4,5-bisphosphate (R05803, EC 2.7.1.149). Catalysed by 1-phosphatidylinositol-5-phosphate 4-kinase: 139198835, pip4k2ca (139209973), 139216190, pip4k2aa (139221014).
* 1-Phosphatidyl-D-myo-inositol 4,5-bisphosphate => Phosphatidylinositol-3,4,5-trisphosphate. ATP + 1-Phosphatidyl-D-myo-inositol 4,5-bisphosphate <=> ADP + Phosphatidylinositol-3,4,5-trisphosphate (R04545, EC 2.7.1.153). Catalysed by phosphatidylinositol-4,5-bisphosphate 3-kinase catalytic subunit alpha/beta/delta: pik3cb (139199742), pik3ca (139202347), pik3cd (139209610), 139213969, 139222504; phosphoinositide-3-kinase regulatory subunit alpha/beta/delta: pik3r3b, 139202719, 139204217, pik3r2, 139214215, pik3r1.
* Phosphatidylinositol-3,4,5-trisphosphate => 1-Phosphatidyl-D-myo-inositol 4,5-bisphosphate. Phosphatidylinositol-3,4,5-trisphosphate + H2O <=> 1-Phosphatidyl-D-myo-inositol 4,5-bisphosphate + Orthophosphate (R04513, EC 3.1.3.67). Catalysed by phosphatidylinositol-3,4,5-trisphosphate 3-phosphatase and dual-specificity protein phosphatase PTEN: 139210739, ptenb.
* 1-Phosphatidyl-D-myo-inositol 4,5-bisphosphate => 1-Phosphatidyl-1D-myo-inositol 5-phosphate. 1-Phosphatidyl-D-myo-inositol 4,5-bisphosphate + H2O <=> 1-Phosphatidyl-1D-myo-inositol 5-phosphate + Orthophosphate (R08981, EC 3.1.3.78). Catalysed by phosphatidylinositol-4,5-bisphosphate 4-phosphatase: pip4p1a (139214265), pip4p2 (139215572), 139223056.
* Phosphatidylinositol-3,4,5-trisphosphate => 1-Phosphatidyl-1D-myo-inositol 3,4-bisphosphate. Phosphatidylinositol-3,4,5-trisphosphate + H2O <=> 1-Phosphatidyl-1D-myo-inositol 3,4-bisphosphate + Orthophosphate (R09827, EC 3.1.3.36, 3.1.3.86). Catalysed by inositol polyphosphate 5-phosphatase INPP5B/F: inpp5b, ocrl; phosphatidylinositol-3,4,5-trisphosphate 5-phosphatase 1: inpp5d (139202484); phosphatidylinositol-3,4,5-trisphosphate 5-phosphatase 2: inppl1a (139200165), inppl1b (139206990); inositol polyphosphate 5-phosphatase INPP5E: inpp5e; synaptojanin: synj1.
* 1-Phosphatidyl-1D-myo-inositol 3,4-bisphosphate => 1-Phosphatidyl-1D-myo-inositol 4-phosphate. 1-Phosphatidyl-1D-myo-inositol 3,4-bisphosphate + H2O <=> 1-Phosphatidyl-1D-myo-inositol 4-phosphate + Orthophosphate (R06875, EC 3.1.3.64). Catalysed by myotubularin: mtm1.
* 1-Phosphatidyl-1D-myo-inositol 4-phosphate => 1,2-Diacyl-sn-glycerol + 1D-myo-Inositol 1,4-bisphosphate. 1-Phosphatidyl-1D-myo-inositol 4-phosphate + H2O <=> 1D-myo-Inositol 1,4-bisphosphate + 1,2-Diacyl-sn-glycerol (R10952, EC 3.1.4.11). Catalysed by phosphatidylinositol phospholipase C, gamma-1: 139202364, plcg1; phosphatidylinositol phospholipase C, delta: plcd4b, 139214708, plcd3a, 139219741, plcd1a, plcd4a; phosphatidylinositol phospholipase C, beta: plcb1, plcb2, plcb1l, 139217519, plcb3; phosphatidylinositol phospholipase C, gamma-2: plcg2; phosphatidylinositol phospholipase C, epsilon: plce1; phosphatidylinositol phospholipase C, zeta: 139201521.
* 1-Phosphatidyl-1D-myo-inositol 4-phosphate => 1-Phosphatidyl-D-myo-inositol. 1-Phosphatidyl-1D-myo-inositol 4-phosphate + H2O <=> 1-Phosphatidyl-D-myo-inositol + Orthophosphate (R11680, EC 3.1.3.-). Catalysed by phosphatidylinositol 4-phosphatase: sacm1lb (139205620), sacm1la (139215109); phosphatidylinositol 4-phosphatase: inpp5f (139210953).
* 1-Phosphatidyl-D-myo-inositol => 1-Phosphatidyl-1D-myo-inositol 5-phosphate. ATP + 1-Phosphatidyl-D-myo-inositol <=> ADP + 1-Phosphatidyl-1D-myo-inositol 5-phosphate (R10951, EC 2.7.1.150). Catalysed by 1-phosphatidylinositol-3-phosphate 5-kinase: pikfyve.

[Other genes on the map]
* calm3a (139199705): calmodulin [K02183]
* 139201141: calmodulin [K02183]
* calml4a (139203115): calmodulin [K02183]
* 139207413: calmodulin [K02183]
* calm2a (139210529): calmodulin [K02183]
* calm1a (139212189): calmodulin [K02183]
* calm1b (139217570): calmodulin [K02183]
* prkcab (139216198): classical protein kinase C alpha type [K02677; EC 2.7.11.13]
* prkcaa (139222487): classical protein kinase C alpha type [K02677; EC 2.7.11.13]
* itpr1b (139210547): inositol 1,4,5-triphosphate receptor type 1 [K04958]
* 139218084: inositol 1,4,5-triphosphate receptor type 1 [K04958]
* itpr2 (139202029): inositol 1,4,5-triphosphate receptor type 2 [K04959]
* bpnt2 (139214753): Golgi-resident PAP phosphatase [K15759; EC 3.1.3.7]
* prkcg (139204736): classical protein kinase C gamma type [K19663; EC 2.7.11.13]

This pathway is Phosphatidylinositol signaling system - Pempheris klunzingeri.
KEGG pathway pklu04070
Class: Environmental Information Processing > Signal transduction
